Organism: Dioscorea dumetorum
Source: MapMan bin assignment (PLAZA 5.0)

Genes assigned to this bin (2):
- DDU137G0011
- DDU550G0115

MapMan bin: RNA biosynthesis > RNA polymerase II-dependent transcription > transcription elongation > ELONGATOR transcription elongation complex > component ELP5
Identifier: 15.3.5.2.5
Parent bin: RNA biosynthesis > RNA polymerase II-dependent transcription > transcription elongation > ELONGATOR transcription elongation complex
